# Virion - Ebolavirus, Lyssavirus and Morbillivirus - Eptesicus fuscus (big brown bat)
KEGG pathway efus03265
Organism: Eptesicus fuscus (big brown bat) (Eukaryotes > Animals > Mammals > Chiroptera)
The steps and any description are KEGG's general ones. This genome's genes are matched to them by orthology.
Class: Genetic Information Processing > Information processing in viruses

## Genes
  NGFR (103297077): tumor necrosis factor receptor superfamily member 16 [K02583]
  103290139: membrane cofactor protein isoform X1 [K04007]
  103290140: membrane cofactor protein-like isoform X1 [K04007]
  103304228: membrane cofactor protein-like isoform X2 [K04007]
  103304231: membrane cofactor protein-like [K04007]
  114229506: membrane cofactor protein-like [K04007]
  114229821: membrane cofactor protein-like [K04007]
  129147856: membrane cofactor protein-like [K04007]
  129147905: membrane cofactor protein-like isoform X1 [K04007]
  129147915: membrane cofactor protein-like [K04007]
  129147979: membrane cofactor protein-like isoform X1 [K04007]
  129148021: membrane cofactor protein-like [K04007]
  CHRNA1 (103283298): nicotinic acetylcholine receptor alpha-1 [K04803]
  NCAM2 (103289746): neural cell adhesion molecule 2 [K06491]
  NCAM1 (103293787): neural cell adhesion molecule 1 [K06491]
  SLAMF1 (103297521): signaling lymphocytic activation molecule [K06536]
  CD209 (103295024): CD209 antigen isoform X2 [K06563]
  NECTIN4 (103296541): poliovirus receptor-related 4 [K06593]
  ASGR1 (103296980): asialoglycoprotein receptor 1 [K10063]
  NPC1 (103292198): NPC intracellular cholesterol transporter 1 isoform X1 [K12385]
  FCGR2B (103296486): low affinity immunoglobulin gamma Fc region receptor II-b isoform X5 [K12560]
